MapMan bin: Protein modification > phosphorylation > TKL protein kinase superfamily > protein kinase (PERK)
Species: Manihot esculenta
Database: MapMan bin assignment (MapMan store resource 540)
Identifier: 18.4.1.22
Parent bin: Protein modification > phosphorylation > TKL protein kinase superfamily

Genes assigned to this bin (10):
- manes.17g100300
- LOC110625948 (proline-rich receptor-like protein kinase PERK15)
- LOC110630215 (proline-rich receptor-like protein kinase PERK13)
- LOC110609016 (proline-rich receptor-like protein kinase PERK8)
- LOC110623568 (proline-rich receptor-like protein kinase PERK4)
- LOC110606401 (proline-rich receptor-like protein kinase PERK4)
- LOC110630782 (proline-rich receptor-like protein kinase PERK9)
- LOC110617415 (proline-rich receptor-like protein kinase PERK9)
- LOC110612279 (proline-rich receptor-like protein kinase PERK15)
- LOC110630968 (proline-rich receptor-like protein kinase PERK8)
